# Carbohydrate metabolism > nucleotide sugar biosynthesis > UDP-D-glucuronic acid biosynthesis > myo-inositol oxidation pathway (MIOP) > multifunctional UDP-monosaccharide pyrophosphorylase

Organism: Digitaria exilis
Source: MapMan bin assignment (PLAZA 5.0)

Genes assigned to this bin (1):
- Dexi4A01G0022570

Identifier: 3.13.3.2.3
Parent bin: Carbohydrate metabolism > nucleotide sugar biosynthesis > UDP-D-glucuronic acid biosynthesis > myo-inositol oxidation pathway (MIOP)
